Klebsiella pneumoniae subsp. pneumoniae SCKP020046

Carbohydrate-active enzymes of this genome, by CAZy family (locus or protein name [GenBank protein]).
Taxonomy ID: 72407
Lineage: cellular organisms; Bacteria; Pseudomonadati; Pseudomonadota; Gammaproteobacteria; Enterobacterales; Enterobacteriaceae; Klebsiella; Klebsiella pneumoniae complex; Klebsiella pneumoniae
Glycoside Hydrolases (GH) in 67 proteins; GlycosylTransferases (GT) in 43 proteins; Polysaccharide Lyases (PL) in 1 proteins; Carbohydrate Esterases (CE) in 5 proteins; Carbohydrate-Binding Modules (CBM) in 13 proteins

GH1
  CLQ69_13350 [AWA51951.1]
  CLQ69_19515 [AWA53096.1]
  CLQ69_07360 [AWA50867.1]
  CLQ69_08685 [AWA51111.1]
  CLQ69_05985 [AWA50604.1]
  CLQ69_06400 [AWA50682.1]
  CLQ69_07270 [AWA50850.1]
  CLQ69_09980 [AWA51349.1]
GH2
  CLQ69_15305 (LacZ) [AWA52315.1]
GH3
  CLQ69_17950 [AWA52810.1]
  CLQ69_10015 [AWA51355.1]
GH4
  CLQ69_01955 [AWA49850.1]
  CLQ69_01570 [AWA49778.1]
  CLQ69_14865 [AWA52233.1]
  CLQ69_17280 [AWA52682.1]
  CLQ69_16505 [AWA52541.1]
  CLQ69_26555 [AWA54354.1]
  CLQ69_25835 [AWA54975.1]
GH5+CBM35
  CLQ69_07265 [AWA50849.1]
GH8
  CLQ69_02645 [AWA49976.1]
  CLQ69_02685 [AWA49983.1]
GH13
  CLQ69_10850 [AWA51501.1]
  CLQ69_25825 (TreC) [AWA54220.1]
  CLQ69_14015 [AWA52077.1]
  CLQ69_02370 [AWA49927.1]
GH18
  CLQ69_17495 [AWA52723.1]
GH23
  CLQ69_11510 [AWA51617.1]
  CLQ69_05645 [AWA50538.1]
  CLQ69_08385 [AWA51053.1]
  CLQ69_26875 [AWA54414.1]
  CLQ69_24560 [AWA54963.1]
GH23+CBM50+CBM50
  CLQ69_23275 [AWA53774.1]
GH24
  CLQ69_21710 [AWA53488.1]
  CLQ69_19220 [AWA53039.1]
  CLQ69_07960 [AWA50975.1]
  CLQ69_28185 [AWA54638.1]
GH31
  CLQ69_19485 [AWA53090.1]
  CLQ69_01945 [AWA49848.1]
GH32
  CLQ69_21345 [AWA53421.1]
  CLQ69_06340 [AWA54801.1]
GH33
  CLQ69_15190 [AWA52294.1]
GH36
  CLQ69_28410 [AWA54681.1]
GH37
  CLQ69_11520 (TreA) [AWA51619.1]
  CLQ69_02755 (TreF) [AWA49996.1]
GH39
  CLQ69_10390 [AWA51424.1]
GH42
  CLQ69_22160 [AWA53568.1]
GH43
  CLQ69_23885 [AWA53877.1]
GH43+CBM91
  CLQ69_05205 [AWA50458.1]
  CLQ69_25270 [AWA54126.1]
GH53
  CLQ69_22165 [AWA53569.1]
GH77
  CLQ69_03190 [AWA50081.1]
GH78
  CLQ69_13740 [AWA52024.1]
  CLQ69_14085 [AWA52091.1]
GH102
  CLQ69_06765 [AWA50752.1]
GH103
  CLQ69_07445 (MltB) [AWA50884.2]
GH105
  CLQ69_11020 [AWA51529.1]
GH108
  CLQ69_16860 [AWA52602.1]
GH186
  CLQ69_18170 (MdoG) [AWA52851.2]
  CLQ69_13440 [AWA51969.1]
GHnc
  CLQ69_05395 [AWA50491.1]
  CLQ69_02380 [AWA49928.1]
  CLQ69_00600 [AWA49618.1]
GT2
  CLQ69_02175 [AWA49890.1]
  CLQ69_10375 [AWA51421.1]
  CLQ69_18165 [AWA52850.1]
  CLQ69_02875 [AWA50018.1]
  CLQ69_02675 (BcsA) [AWA49982.1]
  CLQ69_10380 [AWA51422.1]
  CLQ69_02625 (BcsA) [AWA49972.1]
  CLQ69_02240 [AWA49901.1]
  CLQ69_02165 [AWA49888.1]
  CLQ69_26500 (PgaC) [AWA54344.1]
GT4
  CLQ69_10400 [AWA51426.1]
  CLQ69_02185 [AWA49892.1]
  CLQ69_10475 [AWA51438.1]
  CLQ69_10480 [AWA51439.1]
  CLQ69_10370 [AWA51420.1]
  CLQ69_02180 [AWA49891.1]
GT4+GT4
  CLQ69_10470 [AWA51437.1]
GT5
  CLQ69_03135 [AWA50070.1]
GT9
  CLQ69_02190 (RfaQ) [AWA49893.1]
  CLQ69_17605 [AWA52745.1]
  CLQ69_02220 [AWA49897.1]
  CLQ69_02215 [AWA49896.1]
  CLQ69_02200 (fragment) [AWA54775.1]
GT19
  CLQ69_23435 [AWA53795.1]
GT20
  CLQ69_11005 [AWA51526.1]
GT26
  CLQ69_27695 [AWA54551.1]
GT28
  CLQ69_23985 (MurG) [AWA53897.1]
GT30
  CLQ69_02170 [AWA49889.1]
GT35
  CLQ69_03185 [AWA50080.1]
  CLQ69_03140 [AWA50071.1]
GT51
  CLQ69_23595 (MrcB) [AWA53825.1]
  CLQ69_04175 [AWA50262.1]
  CLQ69_08555 [AWA51085.1]
  CLQ69_03285 [AWA50098.1]
GT56
  CLQ69_27705 [AWA54553.1]
GT73
  CLQ69_02210 [AWA49895.1]
GT83
  CLQ69_02890 [AWA50021.1]
GT119
  CLQ69_23990 (FtsW) [AWA53898.1]
  CLQ69_20480 (MrdB) [AWA53259.1]
GT120
  CLQ69_27700 (WzyE) [AWA54552.1]
GT121
  CLQ69_02205 [AWA54776.1]
GT123
  CLQ69_10365 [AWA51419.1]
GTnc
  CLQ69_10360 [AWA51418.1]
PL22
  CLQ69_06315 [AWA50666.1]
CE4
  CLQ69_14300 (PuuE) [AWA52132.1]
CE4+GH153
  CLQ69_26495 [AWA54979.1]
CE8
  CLQ69_19850 [AWA53161.1]
CE9
  CLQ69_20310 [AWA53235.1]
CE11
  CLQ69_23955 (LpxC) [AWA53891.1]
CBM34+GH13
  CLQ69_22610 [AWA53655.1]
CBM41+CBM48+GH13
  CLQ69_23615 [AWA53828.1]
CBM48+GH13
  CLQ69_03120 [AWA50067.1]
  CLQ69_03125 [AWA50068.1]
CBM50
  CLQ69_07080 [AWA50813.1]
  CLQ69_14645 [AWA52195.1]
  CLQ69_06060 [AWA50619.1]
  CLQ69_11110 [AWA51547.1]